# Cell cycle organisation > cell cycle control > regulation > regulatory helicase (RTEL)

Organism: Elaeis guineensis
Source: MapMan bin assignment (PLAZA 5.0)

Genes assigned to this bin (1):
- p5.00_sc00105_p0001

Identifier: 13.1.2.6
Parent bin: Cell cycle organisation > cell cycle control > regulation
